MapMan bin: Phytohormone action > cytokinin > perception and signal transduction > signalling pathway activator (CKI1)
Species: Selaginella moellendorffii
Database: MapMan bin assignment (PLAZA 5.0)
Identifier: 11.4.2.3
Parent bin: Phytohormone action > cytokinin > perception and signal transduction

Genes assigned to this bin (2):
- SMO139G0100
- SMO351G0058
